EMBL GEMs Nitratireductor indicus C115: Alanine and Aspartate Metabolism
Organism: Nitratireductor indicus C115
7 reactions and 13 genes.
The model file names no subsystems; reactions are grouped by the subsystem or pathway that their identifiers have in BiGG, VMH, KEGG or MetaCyc, so a group may be only a fragment of its pathway.

1. Alanine racemase, EC 5.1.1.1
   L-Alanine <=> D-Alanine  (cytosol)
   Genes: WP_040672303.1

2. D-Amino acid dehydrogenase, EC 1.4.99.1
   D-Alanine + FAD + H2O => FADH2 + Ammonium + Pyruvate  (cytosol)
   Genes: WP_009451953.1

3. L-alanine transaminase, EC 2.6.1.2
   2-Oxoglutarate + L-Alanine <=> L-Glutamate + Pyruvate  (cytosol)
   Genes: WP_009451742.1 or WP_009452331.1 or WP_009452884.1

4. Aspartate transaminase, EC 2.6.1.1
   2-Oxoglutarate + L-Aspartate <=> L-Glutamate + Oxaloacetate  (cytosol)
   Genes: WP_009449718.1 or WP_009451800.1 or WP_009452364.1 or WP_009452677.1 or WP_009452884.1 or WP_009756198.1

5. L-asparaginase, EC 3.5.1.38
   L-Asparagine + H2O => L-Aspartate + Ammonium  (cytosol)
   Genes: WP_009451958.1

6. Asparagine synthase (glutamine-hydrolysing), EC 6.3.5.4
   L-Aspartate + ATP + L-Glutamine + H2O => AMP + L-Asparagine + L-Glutamate + H+ + Diphosphate  (cytosol)
   Genes: WP_009756525.1

7. L-aspartate oxidase, EC 1.4.3.2
   L-Aspartate + H2O + O2 => Hydrogen peroxide + Ammonium + Oxaloacetate  (cytosol)
   Genes: WP_009451943.1

Genes: WP_040672303.1, WP_009451742.1, WP_009452331.1, WP_009452884.1, WP_009451958.1, WP_009756525.1, WP_009451943.1, WP_009449718.1, WP_009451800.1, WP_009452364.1, WP_009452677.1, WP_009756198.1, WP_009451953.1